Pathway: Mineral absorption - Lemur catta (Ring-tailed lemur)
KEGG pathway lcat04978
Organism: Lemur catta (Ring-tailed lemur) (Eukaryotes > Animals > Mammals > Primates)
Genes are placed on KEGG's reference pathway by orthology. The organism may not use every step.
Class: Organismal Systems > Digestive system

Minerals are one of the five fundamental groups of nutrients needed to sustain life. Of the minerals, calcium plays innumerable roles in our bodies, serving as a main component of bone as well as an intracellular messenger in muscle contraction/relaxation, neural networks, the immune system, and endocrine/exocrine cells. Iron, copper, and other metals are required for redox reactions (as cofactors) and for oxygen transport and binding (in hemoglobin and myoglobin). Many enzymes require specific metal atoms to complete their catalytic functions. Animal tissues need moderate quantities of some elements (Ca, P, K, Na, Mg, S, and Cl) and trace amounts of others (Mn, Fe, I, Co, Cr, Cu, Zn, and Se). The minerals are absorbed by either passive or active transport systems through the intestinal mucosa, often using specialized transport proteins, such as ferritin for Fe3+ and vitamin D-induced protein for calcium.

Interactions and regulation (reference wiring, genes placed by orthology)
- Calcitriol binds VDR.
- VDR induces expression of SLC34A1/SLC34A2/SLC34A3, 123646926 [TRPV6], ATP2B4 group (ATP2B4, ATP2B3, ATP2B2, ATP2B1) and SLC8A2/SLC8A1/SLC8A3.
- SLC40A1/123647405 [SLC40A1] binds HEPH/HEPHL1.
- Fe3+ binds 123628938 [TF]/123629020 [TF].

Genes
- HMOX1 (123639320): heme oxygenase 1 [K00510; EC 1.14.14.18]
- 123628264: ferritin heavy chain-like [K00522; EC 1.16.3.1]
- 123628265: ferritin heavy chain-like [K00522; EC 1.16.3.1]
- 123628659: ferritin heavy chain-like [K00522; EC 1.16.3.1]
- 123628661: ferritin heavy chain-like [K00522; EC 1.16.3.1]
- 123628662: ferritin heavy chain-like [K00522; EC 1.16.3.1]
- 123628663: ferritin heavy chain-like [K00522; EC 1.16.3.1]
- 123628665: ferritin heavy chain-like [K00522; EC 1.16.3.1]
- 123628666: ferritin heavy chain-like [K00522; EC 1.16.3.1]
- 123628667: ferritin heavy chain-like [K00522; EC 1.16.3.1]
- FTH1 (123641329): ferritin heavy chain [K00522; EC 1.16.3.1]
- 123644812: ferritin heavy chain-like [K00522; EC 1.16.3.1]
- 123647163: ferritin heavy chain-like [K00522; EC 1.16.3.1]
- FXYD2 (123641530): sodium/potassium-transporting ATPase subunit gamma isoform X1 [K01538]
- ATP1A3 (123624054): sodium/potassium-transporting ATPase subunit alpha-3 isoform X1 [K01539; EC 7.2.2.13]
- ATP1A1 (123635097): sodium/potassium-transporting ATPase subunit alpha-1 [K01539; EC 7.2.2.13]
- 123635182: sodium\/potassium-transporting ATPase subunit alpha-2 isoform X1 [K01539; EC 7.2.2.13]
- 123635183: sodium\/potassium-transporting ATPase subunit alpha-4 [K01539; EC 7.2.2.13]
- ATP1B4 (123628796): protein ATP1B4 isoform X1 [K01540]
- ATP1B3 (123630115): sodium/potassium-transporting ATPase subunit beta-3 [K01540]
- ATP1B1 (123635337): sodium/potassium-transporting ATPase subunit beta-1 [K01540]
- ATP1B2 (123650896): sodium/potassium-transporting ATPase subunit beta-2 [K01540]
- 123646926: transient receptor potential cation channel subfamily V member 6 [K04975]
- TRPM6 (123646020): transient receptor potential cation channel subfamily M member 6 [K04981; EC 2.7.11.1]
- TRPM7 (123622635): transient receptor potential cation channel subfamily M member 7 isoform X1 [K04982; EC 2.7.11.1]
- CLCN2 (123630332): chloride channel 2 [K05011]
- SLC6A19 (123648003): LOW QUALITY PROTEIN: sodium-dependent neutral amino acid transporter B(0)AT1 [K05334]
- SLC8A2 (123623895): sodium/calcium exchanger 2 isoform X1 [K05849]
- SLC8A1 (123636834): sodium/calcium exchanger 1 isoform X1 [K05849]
- SLC8A3 (123640278): sodium/calcium exchanger 3 isoform X1 [K05849]
- ATP2B4 (123627012): plasma membrane calcium-transporting ATPase 4 isoform X1 [K05850; EC 7.2.2.10]
- ATP2B3 (123628453): LOW QUALITY PROTEIN: plasma membrane calcium-transporting ATPase 3 [K05850; EC 7.2.2.10]
- ATP2B2 (123638112): plasma membrane calcium-transporting ATPase 2 isoform X1 [K05850; EC 7.2.2.10]
- ATP2B1 (123639459): plasma membrane calcium-transporting ATPase 1 isoform X1 [K05850; EC 7.2.2.10]
- 123643205: plasma membrane ascorbate-dependent reductase CYBRD1 isoform X1 [K08370; EC 7.2.1.3]
- VDR (123640468): vitamin D3 receptor [K08539]
- SLC9A3 (123648200): LOW QUALITY PROTEIN: sodium\/hydrogen exchanger 3 [K12040]
- FTL (123623845): ferritin light chain [K13625]
- SLC26A3 (123647714): chloride anion exchanger [K14078]
- SLC5A1 (123625879): sodium\/glucose cotransporter 1 [K14158]
- SLC46A1 (123620283): proton-coupled folate transporter [K14613]
- SLC34A1 (123623457): sodium-dependent phosphate transport protein 2A isoform X1 [K14683]
- SLC34A2 (123637345): sodium-dependent phosphate transport protein 2B [K14683]
- SLC34A3 (123645623): sodium-dependent phosphate transport protein 2C isoform X1 [K14683]
- SLC40A1 (123644016): solute carrier family 40 member 1 isoform X1 [K14685]
- 123647405: solute carrier family 40 member 1-like isoform X1 [K14685]
- SLC31A1 (123646520): high affinity copper uptake protein 1 [K14686]
- SLC30A1 (123627062): zinc transporter 1 [K14688]
- SLC26A6 (123623307): solute carrier family 26 member 6 isoform X1 [K14704]
- SLC26A9 (123627119): solute carrier family 26 member 9 [K14706]
- SLC39A4 (123644856): zinc transporter ZIP4 isoform X1 [K14710]
- HEPH (123628402): hephaestin isoform X1 [K14735; EC 1.16.3.1]
- HEPHL1 (123642210): ferroxidase HEPHL1 [K14735; EC 1.16.3.1]
- 123628938: inhibitor of carbonic anhydrase-like isoform X1 [K14736]
- 123629020: LOW QUALITY PROTEIN: serotransferrin-like [K14736]
- STEAP1 (123646873): metalloreductase STEAP1 [K14737; EC 1.16.1.-]
- STEAP2 (123646874): metalloreductase STEAP2 isoform X1 [K14738; EC 1.16.1.-]
- ATP7B (123649290): copper-transporting ATPase 2 isoform X1 [K17686; EC 7.2.2.8]
- 123640372: natural resistance-associated macrophage protein 2 isoform X1 [K21398]
- 123640373: natural resistance-associated macrophage protein 2-like [K21398]
- HMOX2 (123632330): heme oxygenase 2 [K21418; EC 1.14.14.18]
